Glutathione metabolism - Acidianus ambivalens
KEGG pathway aamb00480
Organism: Acidianus ambivalens (Prokaryotes > Archaea > Thermoproteota > Acidianus)
Projected from a reference pathway through KEGG orthologs, so not all of it need apply to this organism.
Class: Metabolism > Metabolism of other amino acids

Reactions:
- Glutathione => Cys-Gly + L-Glutamate. Glutathione + H2O <=> Cys-Gly + L-Glutamate (R00494, EC 3.4.19.13). Catalysed by gamma-glutamyltranspeptidase / glutathione hydrolase: D1866_00270.
- Cys-Gly => Glycine + L-Cysteine. Cys-Gly + H2O <=> L-Cysteine + Glycine (R00899, EC 3.4.11.2). Catalysed by aminopeptidase N: D1866_04690.
- Glutathione + L-Amino acid => (5-L-Glutamyl)-L-amino acid + Cys-Gly. Glutathione + L-Amino acid <=> Cys-Gly + (5-L-Glutamyl)-L-amino acid (R01262, EC 2.3.2.2). Catalysed by gamma-glutamyltranspeptidase / glutathione hydrolase: D1866_00270.
- R-S-Glutathione => R-S-Cysteinylglycine + L-Glutamate. R-S-Glutathione + H2O <=> R-S-Cysteinylglycine + L-Glutamate (R03916, EC 2.3.2.2). Catalysed by gamma-glutamyltranspeptidase / glutathione hydrolase: D1866_00270.
- R-S-Cysteinylglycine => S-Substituted L-cysteine + Glycine. R-S-Cysteinylglycine + H2O <=> S-Substituted L-cysteine + Glycine (R04951, EC 3.4.11.2). Catalysed by aminopeptidase N: D1866_04690.
- NADP+ => NADPH. Isocitrate + NADP+ <=> 2-Oxoglutarate + CO2 + NADPH + H+ (R00267, EC 1.1.1.42). Catalysed by isocitrate dehydrogenase: D1866_06860.
- Putrescine => Spermidine. S-Adenosylmethioninamine + Putrescine <=> 5'-Methylthioadenosine + Spermidine (R01920, EC 2.5.1.16). Catalysed by spermidine synthase: speE (D1866_11930).
- Cadaverine => Aminopropylcadaverine. S-Adenosylmethioninamine + Cadaverine <=> 5'-Methylthioadenosine + Aminopropylcadaverine (R08359, EC 2.5.1.16). Catalysed by spermidine synthase: speE.
